Organism: Eucalyptus grandis
Source: MapMan bin assignment (MapMan 3, Phytozome 201)

Genes assigned to this bin (41):
- EUGRSUZ_G00386
- LOC104441945 (ethylene-responsive transcription factor 5)
- LOC104414521 (ethylene-response factor C3)
- EUGRSUZ_I01576
- LOC104448187 (ethylene-responsive transcription factor 3)
- LOC104426941 (ethylene-responsive transcription factor ERF106)
- LOC104415384 (protein EIN4)
- LOC104445200 (pathogenesis-related genes transcriptional activator PTI5)
- EUGRSUZ_E03167
- LOC104415379 (ethylene-response factor C3)
- LOC104426788 (ethylene response sensor 1)
- EUGRSUZ_L02041
- LOC104415706 (ethylene-responsive transcription factor 2)
- LOC108955374 (ethylene-responsive transcription factor ERF098)
- LOC104454902 (ethylene-responsive transcription factor 13)
- EUGRSUZ_G00943
- LOC104456109 (ethylene-responsive transcription factor ERF098)
- LOC104448481 (ethylene-responsive transcription factor 4)
- LOC104414522 (ethylene-responsive transcription factor ERF098)
- LOC104414523 (ethylene-responsive transcription factor ERF096)
- LOC104443644 (ethylene-responsive transcription factor ERF105)
- LOC104424709 (ethylene-responsive transcription factor 3)
- LOC104443647 (ethylene-responsive transcription factor ERF105)
- LOC104427847 (ethylene-responsive transcription factor ERF096)
- EUGRSUZ_E03168
- LOC104450262 (ethylene-responsive transcription factor 3)
- LOC104417010 (uncharacterized LOC104417010)
- LOC104426578 (ethylene-response factor C3)
- LOC104435021 (ethylene-responsive transcription factor 3)
- LOC104444429 (ethylene-responsive transcription factor 1)
- LOC104434836 (ethylene-responsive transcription factor ERF098)
- LOC104437627 (ethylene-responsive transcription factor ERF003)
- EUGRSUZ_H00172
- LOC104456112 (ethylene-responsive transcription factor ERF098)
- LOC104450615 (ethylene-responsive transcription factor ERF003)
- LOC104452607 (ethylene-responsive transcription factor 13)
- LOC104446862 (ethylene-response factor C3)
- LOC104418178 (ethylene-responsive transcription factor ABR1)
- LOC104446340 (ethylene-responsive transcription factor 2)
- LOC104421217 (ethylene-responsive transcription factor CRF4)
- LOC104450834 (ethylene-responsive transcription factor ABR1)

MapMan bin: hormone metabolism > ethylene > signal transduction
Identifier: 17.5.2
Parent bin: hormone metabolism > ethylene
